Clusters of the STRING functional association network
Organism: Ophiocordyceps sp. camponotisaundersi

Folic acid-containing compound metabolic process, and Glycine catabolic process: CP533_1054 (FolB domain-containing protein); CP533_3002 (Glycine cleavage system H protein); CP533_2913 (DHFR domain-containing protein); CP533_5992 (ACT domain-containing protein); CP533_4933 (Aminomethyltransferase); CP533_1350 (Uncharacterized protein); CP533_1367 (Uncharacterized protein); CP533_6332 (Serine hydroxymethyltransferase); CP533_3725 (Thymidylat_synt domain-containing protein); CP533_4854 (Formyl_trans_N domain-containing protein); CP533_6545 (Uncharacterized protein); CP533_1200 (Serine hydroxymethyltransferase); CP533_3477 (FSH1 domain-containing protein); CP533_5178 (Uncharacterized protein); CP533_5202 (GTP_cyclohydroI domain-containing protein); CP533_0537 (Mur_ligase_M domain-containing protein); CP533_3492 (Glycine cleavage system P protein); CP533_1726 (Pterin-binding domain-containing protein)
Hydroxymethyl-, formyl- and related transferase activity, and Tetrahydrofolate dehydrogenase/cyclohydrolase: CP533_3002 (Glycine cleavage system H protein); CP533_5992 (ACT domain-containing protein); CP533_4933 (Aminomethyltransferase); CP533_6332 (Serine hydroxymethyltransferase); CP533_4854 (Formyl_trans_N domain-containing protein); CP533_6545 (Uncharacterized protein); CP533_1200 (Serine hydroxymethyltransferase); CP533_3477 (FSH1 domain-containing protein); CP533_5178 (Uncharacterized protein); CP533_3492 (Glycine cleavage system P protein)
Formyl transferase, and Tetrahydrofolate interconversion: CP533_5992 (ACT domain-containing protein); CP533_6332 (Serine hydroxymethyltransferase); CP533_4854 (Formyl_trans_N domain-containing protein); CP533_3477 (FSH1 domain-containing protein); CP533_5178 (Uncharacterized protein)
Glycine catabolic process, and Serine binding: CP533_3002 (Glycine cleavage system H protein); CP533_4933 (Aminomethyltransferase); CP533_6545 (Uncharacterized protein); CP533_1200 (Serine hydroxymethyltransferase); CP533_3492 (Glycine cleavage system P protein)
Mixed, incl. MTOX family, and Beta-eliminating lyase: CP533_2987 (Beta_elim_lyase domain-containing protein); CP533_6877 (5-aminolevulinate synthase); CP533_3957 (Uncharacterized protein); CP533_4547 (DAO domain-containing protein); CP533_5401 (DAO domain-containing protein)
SUMO is transferred from E1 to E2 (UBE2I, UBC9): CP533_1318 (ThiF domain-containing protein); CP533_6242 (Ubiquitin-like domain-containing protein); CP533_5970 (UBIQUITIN_CONJUGAT_2 domain-containing protein); CP533_6741 (HTH CENPB-type domain-containing protein); CP533_4331 (Ubiquitin-activating enzyme E1-like)
Alanine, aspartate and glutamate metabolism, and Amidase: CP533_4028 (Uncharacterized protein); CP533_0896 (Amidase domain-containing protein); CP533_1552 (Amidase domain-containing protein); CP533_0644 (Aminotran_1_2 domain-containing protein); CP533_2785 (Uncharacterized protein); CP533_2691 (ANK_REP_REGION domain-containing protein); CP533_2844 (Amidase domain-containing protein); CP533_3908 (NADPH:adrenodoxin oxidoreductase, mitochondrial); CP533_0871 (Gln-synt_C domain-containing protein); CP533_4563 (AA_TRNA_LIGASE_II domain-containing protein); CP533_5965 (Glutamine amidotransferase type-2 domain-containing protein); CP533_6914 (Uncharacterized protein); CP533_6077 (Pyruvate carboxylase); CP533_0522 (Uncharacterized protein); CP533_3184 (TAF4 domain-containing protein); CP533_2341 (Uncharacterized protein); CP533_2677 (Amidase domain-containing protein); CP533_4917 (Uncharacterized protein); CP533_3386 (BPL/LPL catalytic domain-containing protein); CP533_5744 (Aspartate aminotransferase); CP533_3118 (Fungal_trans domain-containing protein); CP533_0725 (Uncharacterized protein); CP533_4162 (CN hydrolase domain-containing protein); CP533_2618 (CN hydrolase domain-containing protein); CP533_1410 (Glutamyl-tRNA(Gln) amidotransferase subunit B, mitochondrial); CP533_0705 (Uncharacterized protein); CP533_3653 (AA_TRNA_LIGASE_II domain-containing protein); CP533_6502 (TLDc domain-containing protein); CP533_2035 (Gln-synt_C domain-containing protein); CP533_4169 (Glutamine synthetase); CP533_3458 (Glutamyl-tRNA(Gln) amidotransferase subunit A, mitochondrial); CP533_6141 (Uncharacterized protein); CP533_5814 (Glutamine amidotransferase type-2 domain-containing protein); CP533_2728 (NAD-specific glutamate dehydrogenase); USB1 (U6 snRNA phosphodiesterase); CP533_4094 (Uncharacterized protein); CP533_6346 (Aminotran_1_2 domain-containing protein); CP533_5889 (Glutamine amidotransferase type-2 domain-containing protein); CP533_2437 (CN hydrolase domain-containing protein); CP533_1740 (Aspartate aminotransferase); CP533_1849 (Glutamine amidotransferase type-1 domain-containing protein); CP533_3546 (Uncharacterized protein); CP533_1129 (Amidase domain-containing protein); CP533_3540 (Glutamine amidotransferase type-2 domain-containing protein); CP533_5815 (Uncharacterized protein)
Mixed, incl. Amidase, and Nitrogen metabolism: CP533_0896 (Amidase domain-containing protein); CP533_1552 (Amidase domain-containing protein); CP533_2785 (Uncharacterized protein); CP533_2691 (ANK_REP_REGION domain-containing protein); CP533_2844 (Amidase domain-containing protein); CP533_3908 (NADPH:adrenodoxin oxidoreductase, mitochondrial); CP533_0871 (Gln-synt_C domain-containing protein); CP533_4563 (AA_TRNA_LIGASE_II domain-containing protein); CP533_6077 (Pyruvate carboxylase); CP533_3184 (TAF4 domain-containing protein); CP533_2677 (Amidase domain-containing protein); CP533_3386 (BPL/LPL catalytic domain-containing protein); CP533_0725 (Uncharacterized protein); CP533_2618 (CN hydrolase domain-containing protein); CP533_1410 (Glutamyl-tRNA(Gln) amidotransferase subunit B, mitochondrial); CP533_0705 (Uncharacterized protein); CP533_3653 (AA_TRNA_LIGASE_II domain-containing protein); CP533_2035 (Gln-synt_C domain-containing protein); CP533_4169 (Glutamine synthetase); CP533_3458 (Glutamyl-tRNA(Gln) amidotransferase subunit A, mitochondrial); CP533_6141 (Uncharacterized protein); CP533_2728 (NAD-specific glutamate dehydrogenase); USB1 (U6 snRNA phosphodiesterase); CP533_4094 (Uncharacterized protein); CP533_5889 (Glutamine amidotransferase type-2 domain-containing protein); CP533_2437 (CN hydrolase domain-containing protein); CP533_1849 (Glutamine amidotransferase type-1 domain-containing protein); CP533_3546 (Uncharacterized protein); CP533_1129 (Amidase domain-containing protein)
Mixed, incl. Nitrogen metabolism, and Carbamoyl-phosphate synthase L chain, ATP binding domain: CP533_1552 (Amidase domain-containing protein); CP533_2785 (Uncharacterized protein); CP533_2844 (Amidase domain-containing protein); CP533_3908 (NADPH:adrenodoxin oxidoreductase, mitochondrial); CP533_0871 (Gln-synt_C domain-containing protein); CP533_6077 (Pyruvate carboxylase); CP533_3184 (TAF4 domain-containing protein); CP533_3386 (BPL/LPL catalytic domain-containing protein); CP533_0725 (Uncharacterized protein); CP533_2618 (CN hydrolase domain-containing protein); CP533_0705 (Uncharacterized protein); CP533_2035 (Gln-synt_C domain-containing protein); CP533_4169 (Glutamine synthetase); CP533_2728 (NAD-specific glutamate dehydrogenase); CP533_4094 (Uncharacterized protein); CP533_5889 (Glutamine amidotransferase type-2 domain-containing protein); CP533_2437 (CN hydrolase domain-containing protein); CP533_1849 (Glutamine amidotransferase type-1 domain-containing protein); CP533_3546 (Uncharacterized protein); CP533_1129 (Amidase domain-containing protein)
Nitrogen metabolism, and Carbamoyl-phosphate synthase (glutamine-hydrolyzing) activity: CP533_1552 (Amidase domain-containing protein); CP533_2844 (Amidase domain-containing protein); CP533_3908 (NADPH:adrenodoxin oxidoreductase, mitochondrial); CP533_0871 (Gln-synt_C domain-containing protein); CP533_2035 (Gln-synt_C domain-containing protein); CP533_4169 (Glutamine synthetase); CP533_2728 (NAD-specific glutamate dehydrogenase); CP533_4094 (Uncharacterized protein); CP533_5889 (Glutamine amidotransferase type-2 domain-containing protein); CP533_2437 (CN hydrolase domain-containing protein); CP533_1849 (Glutamine amidotransferase type-1 domain-containing protein); CP533_3546 (Uncharacterized protein)
Mixed, incl. Glutamine synthetase, N-terminal domain, and Oxidoreductase activity, acting on the CH-NH2 group of donors, NAD or NADP as acceptor: CP533_3908 (NADPH:adrenodoxin oxidoreductase, mitochondrial); CP533_2035 (Gln-synt_C domain-containing protein); CP533_4169 (Glutamine synthetase); CP533_2728 (NAD-specific glutamate dehydrogenase); CP533_4094 (Uncharacterized protein); CP533_5889 (Glutamine amidotransferase type-2 domain-containing protein); CP533_1849 (Glutamine amidotransferase type-1 domain-containing protein)
Amidase, and Asparagine-tRNA ligase: CP533_0896 (Amidase domain-containing protein); CP533_4563 (AA_TRNA_LIGASE_II domain-containing protein); CP533_1410 (Glutamyl-tRNA(Gln) amidotransferase subunit B, mitochondrial); CP533_3653 (AA_TRNA_LIGASE_II domain-containing protein); CP533_3458 (Glutamyl-tRNA(Gln) amidotransferase subunit A, mitochondrial)
Asparagine metabolic process, and Aspartate metabolic process: CP533_0644 (Aminotran_1_2 domain-containing protein); CP533_5965 (Glutamine amidotransferase type-2 domain-containing protein); CP533_6914 (Uncharacterized protein); CP533_0522 (Uncharacterized protein); CP533_4917 (Uncharacterized protein); CP533_5744 (Aspartate aminotransferase); CP533_4162 (CN hydrolase domain-containing protein); CP533_6346 (Aminotran_1_2 domain-containing protein); CP533_1740 (Aspartate aminotransferase); CP533_3540 (Glutamine amidotransferase type-2 domain-containing protein); CP533_5815 (Uncharacterized protein)
Aspartate metabolic process, and Carbon-nitrogen hydrolase: CP533_0644 (Aminotran_1_2 domain-containing protein); CP533_5744 (Aspartate aminotransferase); CP533_4162 (CN hydrolase domain-containing protein); CP533_6346 (Aminotran_1_2 domain-containing protein); CP533_1740 (Aspartate aminotransferase)
Mixed, incl. Glutamine family amino acid biosynthetic process, and Polyamine biosynthetic process: CP533_3753 (Delta-1-pyrroline-5-carboxylate dehydrogenase); CP533_6808 (Zn(2)-C6 fungal-type domain-containing protein); CP533_0017 (Proline dehydrogenase); CP533_1528 (Uncharacterized protein); CP533_2814 (Uncharacterized protein); CP533_6035 (Uncharacterized protein); CP533_2780 (Arginase); CP533_6419 (Uncharacterized protein); CP533_3322 (Ornithine aminotransferase); CP533_3647 (UDENN FLCN/SMCR8-type domain-containing protein); CP533_0653 (Uncharacterized protein); CP533_4376 (Arginine biosynthesis bifunctional protein ArgJ, mitochondrial); CP533_5651 (Pyrroline-5-carboxylate reductase); CP533_4165 (PABS domain-containing protein); CP533_1424 (Uncharacterized protein); CP533_6687 (M20_dimer domain-containing protein); CP533_0710 (Uncharacterized protein); CP533_1565 (Aldedh domain-containing protein); CP533_6188 (Uncharacterized protein); CP533_2726 (Uncharacterized protein); CP533_0155 (Uncharacterized protein); CP533_3538 (N-acetyltransferase domain-containing protein); CP533_0149 (Saccharopine dehydrogenase [NAD(+), L-lysine-forming]); CP533_1910 (Amino-acid acetyltransferase, mitochondrial); CP533_2126 (Uncharacterized protein); CP533_1694 (Uncharacterized protein)
Glutamine family amino acid biosynthetic process, and Proline metabolism: CP533_3753 (Delta-1-pyrroline-5-carboxylate dehydrogenase); CP533_0017 (Proline dehydrogenase); CP533_1528 (Uncharacterized protein); CP533_6035 (Uncharacterized protein); CP533_2780 (Arginase); CP533_6419 (Uncharacterized protein); CP533_3322 (Ornithine aminotransferase); CP533_0653 (Uncharacterized protein); CP533_4376 (Arginine biosynthesis bifunctional protein ArgJ, mitochondrial); CP533_5651 (Pyrroline-5-carboxylate reductase); CP533_1424 (Uncharacterized protein); CP533_6687 (M20_dimer domain-containing protein); CP533_1565 (Aldedh domain-containing protein); CP533_2726 (Uncharacterized protein); CP533_0155 (Uncharacterized protein); CP533_3538 (N-acetyltransferase domain-containing protein); CP533_1910 (Amino-acid acetyltransferase, mitochondrial); CP533_2126 (Uncharacterized protein)
Arginine metabolic process: CP533_6035 (Uncharacterized protein); CP533_2780 (Arginase); CP533_3322 (Ornithine aminotransferase); CP533_4376 (Arginine biosynthesis bifunctional protein ArgJ, mitochondrial); CP533_6687 (M20_dimer domain-containing protein); CP533_2726 (Uncharacterized protein); CP533_0155 (Uncharacterized protein); CP533_3538 (N-acetyltransferase domain-containing protein); CP533_1910 (Amino-acid acetyltransferase, mitochondrial); CP533_2126 (Uncharacterized protein)
Arginine biosynthetic process: CP533_6035 (Uncharacterized protein); CP533_4376 (Arginine biosynthesis bifunctional protein ArgJ, mitochondrial); CP533_2726 (Uncharacterized protein); CP533_3538 (N-acetyltransferase domain-containing protein); CP533_2126 (Uncharacterized protein)
Proline metabolic process, and Cell activation: CP533_3753 (Delta-1-pyrroline-5-carboxylate dehydrogenase); CP533_0017 (Proline dehydrogenase); CP533_6419 (Uncharacterized protein); CP533_0653 (Uncharacterized protein); CP533_5651 (Pyrroline-5-carboxylate reductase); CP533_1424 (Uncharacterized protein); CP533_1565 (Aldedh domain-containing protein)
Polyamine biosynthetic process, and Saccharopine dehydrogenase activity: CP533_2814 (Uncharacterized protein); CP533_4165 (PABS domain-containing protein); CP533_0710 (Uncharacterized protein); CP533_6188 (Uncharacterized protein); CP533_0149 (Saccharopine dehydrogenase [NAD(+), L-lysine-forming]); CP533_1694 (Uncharacterized protein)
Mixed, incl. De novo UMP biosynthetic process, and cytochrome-b5 reductase activity, acting on NAD(P)H: CP533_0487 (Uncharacterized protein); CP533_3946 (Uncharacterized protein); CP533_0869 (UPF0113_N domain-containing protein); CP533_6252 (Uncharacterized protein); CP533_6057 (Pribosyltran domain-containing protein); CP533_4944 (Amidohydro-rel domain-containing protein); CP533_2841 (Amidohydro-rel domain-containing protein); CP533_4194 (5-hydroxyisourate hydrolase); CP533_3602 (Uncharacterized protein); CP533_4740 (Uncharacterized protein); CP533_4647 (FAD-binding FR-type domain-containing protein); CP533_2170 (DHO_dh domain-containing protein); CP533_2711 (Uricase); CP533_6353 (OMPdecase domain-containing protein); CP533_5061 (NADH-cytochrome b5 reductase); CP533_5436 (Uncharacterized protein); CP533_5193 (Amidohydro-rel domain-containing protein)
De novo UMP biosynthetic process, and NADH:cytochrome b5 reductase-like: CP533_3946 (Uncharacterized protein); CP533_0869 (UPF0113_N domain-containing protein); CP533_6057 (Pribosyltran domain-containing protein); CP533_4944 (Amidohydro-rel domain-containing protein); CP533_2841 (Amidohydro-rel domain-containing protein); CP533_4740 (Uncharacterized protein); CP533_4647 (FAD-binding FR-type domain-containing protein); CP533_2170 (DHO_dh domain-containing protein); CP533_6353 (OMPdecase domain-containing protein); CP533_5061 (NADH-cytochrome b5 reductase); CP533_5436 (Uncharacterized protein)
Pyrimidine biosynthesis, and Got1/Sft2-like family: CP533_3946 (Uncharacterized protein); CP533_6057 (Pribosyltran domain-containing protein); CP533_2170 (DHO_dh domain-containing protein); CP533_6353 (OMPdecase domain-containing protein); CP533_5436 (Uncharacterized protein)
Nucleoside monophosphate metabolic process, and Purine nucleoside biosynthetic process: ADK1 (Adenylate kinase); CP533_2775 (Glutamine amidotransferase type-1 domain-containing protein); CP533_4688 (Amidophosphoribosyltransferase); CP533_6236 (Uncharacterized protein); CP533_1515 (Pribosyltran domain-containing protein); CP533_5687 (GRIP domain-containing protein); CP533_6963 (Uncharacterized protein); CP533_3617 (Phosphoribosylaminoimidazole carboxylase); CP533_2328 (Uncharacterized protein); CP533_4801 (Uncharacterized protein); CP533_4150 (Inosine triphosphate pyrophosphatase); CP533_5990 (Thymidylate_kin domain-containing protein); CP533_3840 (Inosine-5'-monophosphate dehydrogenase); CP533_5667 (Uncharacterized protein); CP533_5606 (A_deaminase domain-containing protein); CP533_6152 (CMP/dCMP-type deaminase domain-containing protein); CP533_6066 (Flavoprotein domain-containing protein); CP533_3883 (Uncharacterized protein); CP533_5631 (Uncharacterized protein); CP533_3101 (S-methyl-5'-thioadenosine phosphorylase); CP533_4085 (Adenylosuccinate synthetase); CP533_6471 (D-3-phosphoglycerate dehydrogenase); CP533_0196 (A_deaminase domain-containing protein); CP533_5712 (Ribonucleoside-diphosphate reductase); CP533_5704 (PfkB domain-containing protein); CP533_6096 (Uncharacterized protein); CP533_5017 (Glutamine amidotransferase type-1 domain-containing protein); CP533_0343 (Uncharacterized protein); CP533_0260 (A_deaminase domain-containing protein); CP533_2216 (Uncharacterized protein); ADK2 (GTP:AMP phosphotransferase, mitochondrial); CP533_5796 (Uridylate kinase); CP533_2246 (Uncharacterized protein); CP533_4226 (Uncharacterized protein); CP533_5197 (ATP-grasp domain-containing protein); CP533_3417 (Uncharacterized protein); CP533_5368 (Pribosyltran domain-containing protein); CP533_1240 (Uncharacterized protein); CP533_4333 (Guanylate kinase-like domain-containing protein); CP533_0121 (AB hydrolase-1 domain-containing protein); CP533_0144 (SAICAR_synt domain-containing protein); CP533_4259 (Adenylosuccinate lyase); CP533_3448 (Formyl_trans_N domain-containing protein)
Purine nucleoside monophosphate metabolic process, and Purine nucleoside biosynthetic process: ADK1 (Adenylate kinase); CP533_2775 (Glutamine amidotransferase type-1 domain-containing protein); CP533_4688 (Amidophosphoribosyltransferase); CP533_1515 (Pribosyltran domain-containing protein); CP533_6963 (Uncharacterized protein); CP533_3617 (Phosphoribosylaminoimidazole carboxylase); CP533_4801 (Uncharacterized protein); CP533_3840 (Inosine-5'-monophosphate dehydrogenase); CP533_5606 (A_deaminase domain-containing protein); CP533_3101 (S-methyl-5'-thioadenosine phosphorylase); CP533_4085 (Adenylosuccinate synthetase); CP533_6471 (D-3-phosphoglycerate dehydrogenase); CP533_0196 (A_deaminase domain-containing protein); CP533_5704 (PfkB domain-containing protein); CP533_6096 (Uncharacterized protein); CP533_5017 (Glutamine amidotransferase type-1 domain-containing protein); CP533_0260 (A_deaminase domain-containing protein); CP533_2216 (Uncharacterized protein); CP533_4226 (Uncharacterized protein); CP533_5197 (ATP-grasp domain-containing protein); CP533_3417 (Uncharacterized protein); CP533_5368 (Pribosyltran domain-containing protein); CP533_1240 (Uncharacterized protein); CP533_0121 (AB hydrolase-1 domain-containing protein); CP533_0144 (SAICAR_synt domain-containing protein); CP533_4259 (Adenylosuccinate lyase); CP533_3448 (Formyl_trans_N domain-containing protein)
Mixed, incl. Purine-containing compound salvage, and GMP biosynthesis: ADK1 (Adenylate kinase); CP533_1515 (Pribosyltran domain-containing protein); CP533_6963 (Uncharacterized protein); CP533_4801 (Uncharacterized protein); CP533_3840 (Inosine-5'-monophosphate dehydrogenase); CP533_5606 (A_deaminase domain-containing protein); CP533_3101 (S-methyl-5'-thioadenosine phosphorylase); CP533_6471 (D-3-phosphoglycerate dehydrogenase); CP533_0196 (A_deaminase domain-containing protein); CP533_5704 (PfkB domain-containing protein); CP533_6096 (Uncharacterized protein); CP533_5017 (Glutamine amidotransferase type-1 domain-containing protein); CP533_0260 (A_deaminase domain-containing protein); CP533_4226 (Uncharacterized protein); CP533_3417 (Uncharacterized protein); CP533_5368 (Pribosyltran domain-containing protein)
Purine-containing compound salvage, and ADP biosynthetic process: ADK1 (Adenylate kinase); CP533_1515 (Pribosyltran domain-containing protein); CP533_6963 (Uncharacterized protein); CP533_5606 (A_deaminase domain-containing protein); CP533_3101 (S-methyl-5'-thioadenosine phosphorylase); CP533_5704 (PfkB domain-containing protein); CP533_4226 (Uncharacterized protein); CP533_5368 (Pribosyltran domain-containing protein)
Neddylation, and COP9 signalosome: CP533_3644 (RING-type domain-containing protein); CP533_3313 (MPN domain-containing protein); CP533_2200 (CULLIN_2 domain-containing protein); CP533_6858 (Uncharacterized protein); CP533_1551 (NACHT_N domain-containing protein); CP533_0750 (CULLIN_2 domain-containing protein); CP533_4611 (F-box domain-containing protein); CP533_5246 (PCI domain-containing protein); CP533_0713 (TIP120 domain-containing protein); CP533_4571 (Uncharacterized protein); CP533_1549 (Uncharacterized protein); CP533_3059 (CULLIN_2 domain-containing protein); CP533_0602 (Uncharacterized protein); CP533_1007 (Uncharacterized protein); CP533_4921 (WD_REPEATS_REGION domain-containing protein); CP533_2433 (F-box domain-containing protein); CP533_0619 (UBIQUITIN_CONJUGAT_2 domain-containing protein); CP533_4286 (Skp1_POZ domain-containing protein); CP533_4229 (Uncharacterized protein); CP533_4905 (Uncharacterized protein); CP533_1218 (WD_REPEATS_REGION domain-containing protein); CP533_2054 (PCI domain-containing protein); CP533_2742 (Defective in cullin neddylation protein); CP533_6344 (BZIP domain-containing protein); CP533_2024 (Uncharacterized protein); CP533_6594 (WD_REPEATS_REGION domain-containing protein); CP533_2167 (CPSF_A domain-containing protein); CP533_1842 (F-box domain-containing protein); CP533_5825 (PCI domain-containing protein); CP533_5456 (PCI domain-containing protein); CP533_5931 (Uncharacterized protein); CP533_1612 (WD_REPEATS_REGION domain-containing protein)
GMP biosynthesis, and Serine biosynthesis: CP533_3840 (Inosine-5'-monophosphate dehydrogenase); CP533_6471 (D-3-phosphoglycerate dehydrogenase); CP533_6096 (Uncharacterized protein); CP533_5017 (Glutamine amidotransferase type-1 domain-containing protein); CP533_3417 (Uncharacterized protein)
De novo IMP biosynthetic process: CP533_2775 (Glutamine amidotransferase type-1 domain-containing protein); CP533_4688 (Amidophosphoribosyltransferase); CP533_3617 (Phosphoribosylaminoimidazole carboxylase); CP533_2216 (Uncharacterized protein); CP533_5197 (ATP-grasp domain-containing protein); CP533_0144 (SAICAR_synt domain-containing protein); CP533_4259 (Adenylosuccinate lyase); CP533_3448 (Formyl_trans_N domain-containing protein)
SCF ubiquitin ligase complex, and Cullin family protein binding: CP533_2200 (CULLIN_2 domain-containing protein); CP533_6858 (Uncharacterized protein); CP533_0750 (CULLIN_2 domain-containing protein); CP533_4611 (F-box domain-containing protein); CP533_0713 (TIP120 domain-containing protein); CP533_4571 (Uncharacterized protein); CP533_1549 (Uncharacterized protein); CP533_0619 (UBIQUITIN_CONJUGAT_2 domain-containing protein); CP533_4229 (Uncharacterized protein); CP533_2742 (Defective in cullin neddylation protein); CP533_2024 (Uncharacterized protein); CP533_1842 (F-box domain-containing protein); CP533_5931 (Uncharacterized protein)
Interconversion of nucleotide di- and triphosphates, and GRIP domain: CP533_6236 (Uncharacterized protein); CP533_5687 (GRIP domain-containing protein); CP533_2328 (Uncharacterized protein); CP533_4150 (Inosine triphosphate pyrophosphatase); CP533_5990 (Thymidylate_kin domain-containing protein); CP533_5667 (Uncharacterized protein); CP533_6152 (CMP/dCMP-type deaminase domain-containing protein); CP533_6066 (Flavoprotein domain-containing protein); CP533_3883 (Uncharacterized protein); CP533_5631 (Uncharacterized protein); CP533_5712 (Ribonucleoside-diphosphate reductase); CP533_0343 (Uncharacterized protein); ADK2 (GTP:AMP phosphotransferase, mitochondrial); CP533_5796 (Uridylate kinase); CP533_2246 (Uncharacterized protein); CP533_4333 (Guanylate kinase-like domain-containing protein)
Ribonucleoside-diphosphate reductase complex, and UDP metabolic process: CP533_5687 (GRIP domain-containing protein); CP533_5631 (Uncharacterized protein); CP533_5712 (Ribonucleoside-diphosphate reductase); CP533_0343 (Uncharacterized protein); CP533_2246 (Uncharacterized protein); CP533_4333 (Guanylate kinase-like domain-containing protein)
